Pathway: Phosphotransferase system (PTS) - Vagococcus luciliae
KEGG pathway vlc02060
Organism: Vagococcus luciliae (Prokaryotes > Bacteria > Bacilli > Vagococcus)
Genes are placed on KEGG's reference pathway by orthology. The organism may not use every step.
Class: Environmental Information Processing > Membrane transport

The phosphoenolpyruvate (PEP)-dependent phosphotransferase system (PTS) is a major mechanism used by bacteria for uptake of carbohydrates, particularly hexoses, hexitols, and disaccharides, where the source of energy is from PEP. The PTS consists of two general components, enzyme I (EI) and histidine phosphocarrier protein (HPr), and of membrane-bound sugar specific permeases (enzymes II). Each enzyme II (EII) complex consists of one or two hydrophobic integral membrane domains (domains C and D) and two hydrophilic domains (domains A and B). EII complexes may exist as distinct proteins or as a single multidomain protein. The PTS catalyzes the uptake of carbohydrates and their conversion into their respective phosphoesters during transport. There are four successive phosphoryl transfers in the PTS. Initial autophosphorylation of EI, using PEP as a substrate, is followed by transfer of the phosphoryl group from EI to HPr. EIIA catalyzes the self-phosphoryl transfer from HPr after which the phosphoryl group is transferred to histidine or cysteine residues of EIIB. The sugar is transported through the membrane-bound EIIC and is phosphorylated by the appropriate sugar-specific EIIB.

Interactions and regulation (reference wiring, genes placed by orthology)
- ptsI activates ptsH by phosphorylation.
- ptsH activates G314FT_09100 [scrA]/G314FT_17930 [scrA], bglF, G314FT_09760 [treB], the complex of ptcB/G314FT_07090 [celA] + licA, the complex of manZ_1/manZ_2/manZ_3 + sorA_1/sorA_2/G314FT_06280 [manY] + manX_1/G314FT_06260 [manXa]/G314FT_10750 [manXa], the complex of srlE + srlB/G314FT_10820 [srlB] + srlA, the complex of gatB_1 + gatC_1 + G314FT_07360 [gatA] and the complex of G314FT_06280 [manY] + G314FT_06270 [gfrB] + G314FT_10750 [manXa] by phosphorylation.
- The complex of manZ_1/manZ_2/manZ_3 + sorA_1/sorA_2/G314FT_06280 [manY] + manX_1/G314FT_06260 [manXa]/G314FT_10750 [manXa] is linked to D-Mannose 6-phosphate (relation type not given).
- The complex of G314FT_06280 [manY] + G314FT_06270 [gfrB] + G314FT_10750 [manXa] is linked to Fructoselysine 6-phosphate/Glucoselysine-6-phosphate (relation type not given).
- bglF is linked to Arbutin 6-phosphate/Salicin 6-phosphate (relation type not given).
- G314FT_09100 [scrA]/G314FT_17930 [scrA] is linked to Sucrose 6-phosphate (relation type not given).
- G314FT_09760 [treB] is linked to alpha,alpha'-Trehalose 6-phosphate (relation type not given).
- The complex of gatB_1 + gatC_1 + G314FT_07360 [gatA] is linked to Galactitol 1-phosphate (relation type not given).
- The complex of srlE + srlB/G314FT_10820 [srlB] + srlA is linked to Sorbitol 6-phosphate (relation type not given).
- The complex of ptcB/G314FT_07090 [celA] + licA is linked to N,N'-Diacetylchitobiose 6'-phosphate/6-Phospho-beta-D-glucosyl-(1,4)-D-glucose (relation type not given).
- ptsH activates fruA by phosphorylation.
- D-Mannose is linked to the complex of manZ_1/manZ_2/manZ_3 + sorA_1/sorA_2/G314FT_06280 [manY] + manX_1/G314FT_06260 [manXa]/G314FT_10750 [manXa] (relation type not given).
- lacC_2 is linked to beta-D-Fructose 1,6-bisphosphate (relation type not given).
- Fructoselysine/Glucoselysine is linked to the complex of G314FT_06280 [manY] + G314FT_06270 [gfrB] + G314FT_10750 [manXa] (relation type not given).
- Sucrose is linked to G314FT_09100 [scrA]/G314FT_17930 [scrA] (relation type not given).
- Arbutin/Salicin is linked to bglF (relation type not given).
- alpha,alpha-Trehalose is linked to G314FT_09760 [treB] (relation type not given).
- D-Sorbitol is linked to the complex of srlE + srlB/G314FT_10820 [srlB] + srlA (relation type not given).
- Galactitol is linked to the complex of gatB_1 + gatC_1 + G314FT_07360 [gatA] (relation type not given).
- Cellobiose/Chitobiose is linked to the complex of ptcB/G314FT_07090 [celA] + licA (relation type not given).

Genes
- ptsI (G314FT_11170): Phosphoenolpyruvate-protein phosphotransferase [K08483; EC 2.7.3.9]
- ptsH (G314FT_11160): Phosphocarrier protein HPr [K02784]
- glcB (G314FT_08800): PTS system glucoside-specific EIICBA component [K20108; EC 2.7.1.208]
- G314FT_09100: hypothetical protein [K02810; EC 2.7.1.211]
- G314FT_17930: hypothetical protein [K02810; EC 2.7.1.211]
- bglF (G314FT_00280): PTS system beta-glucoside-specific EIIBCA component [K02757; EC 2.7.1.-]
- G314FT_09760: hypothetical protein [K02819; EC 2.7.1.201]
- licA (G314FT_06420): Lichenan-specific phosphotransferase enzyme IIA component [K02759; EC 2.7.1.196, 2.7.1.205]
- G314FT_07090: hypothetical protein [K02760; EC 2.7.1.196, 2.7.1.205]
- ptcB (G314FT_07870): PTS system galactose-specific EIIB component [K02760; EC 2.7.1.196, 2.7.1.205]
- G314FT_06260: hypothetical protein [K02793; EC 2.7.1.191]
- manX_1 (G314FT_18950): PTS system mannose-specific EIIAB component [K02794; EC 2.7.1.191]
- sorA_1 (G314FT_10770): PTS system sorbose-specific EIIC component [K02795]
- sorA_2 (G314FT_18940): PTS system sorbose-specific EIIC component [K02795]
- manZ_1 (G314FT_06290): PTS system mannose-specific EIID component [K02796]
- manZ_2 (G314FT_10760): PTS system mannose-specific EIID component [K02796]
- manZ_3 (G314FT_18930): PTS system mannose-specific EIID component [K02796]
- G314FT_10750: hypothetical protein [K02793, K19506; EC 2.7.1.191, 2.7.1.-]
- G314FT_06270: putative phosphotransferase enzyme IIB component [K19507; EC 2.7.1.-]
- G314FT_06280: hypothetical protein [K02795, K19508]
- srlB (G314FT_08070): PTS system glucitol/sorbitol-specific EIIA component [K02781; EC 2.7.1.198]
- G314FT_10820: hypothetical protein [K02781; EC 2.7.1.198]
- srlE (G314FT_08060): PTS system glucitol/sorbitol-specific EIIB component [K02782; EC 2.7.1.198]
- srlA (G314FT_08050): PTS system glucitol/sorbitol-specific EIIC component [K02783]
- G314FT_07360: hypothetical protein [K02773; EC 2.7.1.200]
- gatB_1 (G314FT_07370): PTS system galactitol-specific EIIB component [K02774; EC 2.7.1.200]
- gatC_1 (G314FT_07380): PTS system galactitol-specific EIIC component [K02775]
- fruA (G314FT_06550): PTS system fructose-specific EIIABC component [K02770; EC 2.7.1.202]
- lacC_2 (G314FT_06540): Tagatose-6-phosphate kinase [K00882; EC 2.7.1.56]
